Sulfur metabolism - Permianibacter aggregans
KEGG pathway pagr00920
Organism: Permianibacter aggregans (Prokaryotes > Bacteria > other Gammaproteobacteria > Permianibacter)
Derived from the reference map by orthology, which does not show that the pathway is active here.
Class: Metabolism > Energy metabolism

Sulfur is an essential element for life and the metabolism of organic sulfur compounds plays an important role in the global sulfur cycle. Sulfur occurs in various oxidation states ranging from +6 in sulfate to -2 in sulfide (H2S). Sulfate reduction can occur in both an energy consuming assimilatory pathway and an energy producing dissimilatory pathway. The assimilatory pathway, which is found in a wide range of organisms, produces reduced sulfur compounds for the biosynthesis of S-containing amino acids and does not lead to direct excretion of sulfide. In the dissimilatory pathway, which is restricted to obligatory anaerobic bacterial and archaeal lineages, sulfate (or sulfur) is the terminal electron acceptor of the respiratory chain producing large quantities of inorganic sulfide. Both pathways start from the activation of sulfate by reaction with ATP to form adenylyl sulfate (APS). In the assimilatory pathway APS is converted to 3'-phosphoadenylyl sulfate (PAPS) and then reduced to sulfite, and sulfite is further reduced to sulfide by the assimilatory sulfite reductase. In the dissimilatory pathway APS is directly reduced to sulfite, and sulfite is further reduced to sulfide by the dissimilatory sulfite reductase. The capacity for oxidation of sulfur is quite widespread among bacteria and archaea, comprising phototrophs and chemolithoautotrophs. The SOX (sulfur-oxidation) system is a well-known sulfur oxidation pathway and is found in both photosynthetic and non-photosynthetic sulfur-oxidizing bacteria. Green sulfur bacteria and purple sulfur bacteria carry out anoxygenic photosynthesis with reduced sulfur compounds such as sulfide and elemental sulfur, as well as thiosulfate (in some species with the SOX system), as the electron donor for photoautotrophic growth. In some chemolithoautotrophic sulfur oxidizers (such as Thiobacillus denitrificans), it has been suggested that dissimilatory sulfur reduction enzymes operate in the reverse direction, forming a sulfur oxidation pathway from sulfite to APS and then to sulfate.

Assimilatory sulfate reduction, sulfate => H2S (module M00176, complete in this genome):
Step 1: Sulfate <=> Adenylyl sulfate. ATP + Sulfate <=> Diphosphate + Adenylyl sulfate (R00529, EC 2.7.7.4). Catalysed by bifunctional enzyme CysN/CysC: cysN (E2H98_02730); sulfate adenylyltransferase subunit 2: cysD (E2H98_02725).
Step 2: Adenylyl sulfate => 3'-Phosphoadenylyl sulfate. ATP + Adenylyl sulfate <=> ADP + 3'-Phosphoadenylyl sulfate (R00509, EC 2.7.1.25). Catalysed by bifunctional enzyme CysN/CysC: cysN.
Step 3: 3'-Phosphoadenylyl sulfate => Sulfite. Thioredoxin + 3'-Phosphoadenylyl sulfate <=> Thioredoxin disulfide + Sulfite + Adenosine 3',5'-bisphosphate (R02021, EC 1.8.4.8). Catalysed by phosphoadenosine phosphosulfate reductase: E2H98_07285.
Step 4: Sulfite <=> Hydrogen sulfide. Hydrogen sulfide + 3 NADP+ + 3 H2O <=> Sulfite + 3 NADPH + 3 H+ (R00858, EC 1.8.1.2). Catalysed by sulfite reductase (NADPH) flavoprotein alpha-component: E2H98_07275, E2H98_07335; sulfite reductase (NADPH) hemoprotein beta-component: cysI (E2H98_07280).

Cysteine biosynthesis, serine => cysteine (module M00021, complete in this genome):
Step 1: L-Serine => O-Acetyl-L-serine. L-Serine + Acetyl-CoA <=> O-Acetyl-L-serine + CoA (R00586, EC 2.3.1.30). Catalysed by serine O-acetyltransferase: cysE (E2H98_02215).
Step 2: O-Acetyl-L-serine + Hydrogen sulfide => L-Cysteine. O-Acetyl-L-serine + Hydrogen sulfide <=> L-Cysteine + Acetate (R00897, EC 2.5.1.47). Catalysed by cysteine synthase: E2H98_04195, cysK (E2H98_09645).

Further reactions:
- 3-(Methylthio)propanoyl-CoA => 3-(Methylthio)acryloyl-CoA. 3-(Methylthio)propanoyl-CoA + Acceptor <=> 3-(Methylthio)acryloyl-CoA + Reduced acceptor (R11130, EC 1.3.99.41). Catalysed by 3-(methylsulfanyl)propanoyl-CoA dehydrogenase: E2H98_01995.
- 3'-Phosphoadenylyl sulfate => Adenylyl sulfate. 3'-Phosphoadenylyl sulfate + H2O <=> Adenylyl sulfate + Orthophosphate (R00508, EC 3.1.3.7). Catalysed by 3'(2'), 5'-bisphosphate nucleotidase: cysQ (E2H98_07800).
- O-Succinyl-L-homoserine + Hydrogen sulfide => Succinate + L-Homocysteine. O-Succinyl-L-homoserine + Hydrogen sulfide <=> L-Homocysteine + Succinate (R01288, EC 2.5.1.48). Catalysed by cystathionine gamma-synthase: metB (E2H98_18575).
- Thiosulfate => Sulfite. Thiosulfate + Cyanide ion <=> Sulfite + Thiocyanate (R01931, EC 2.8.1.1). Catalysed by thiosulfate/3-mercaptopyruvate sulfurtransferase: E2H98_02490; thiosulfate sulfurtransferase: glpE (E2H98_11395).
- L-Homoserine => O-Succinyl-L-homoserine. Succinyl-CoA + L-Homoserine <=> CoA + O-Succinyl-L-homoserine (R01777, EC 2.3.1.46). Catalysed by homoserine O-acetyltransferase/O-succinyltransferase: metX (E2H98_18585), E2H98_18760.

Modules complete in this genome:
- Cysteine biosynthesis, serine => cysteine (M00021)
- Assimilatory sulfate reduction, sulfate => H2S (M00176)
